Phenylalanine metabolism - Kushneria marisflavi
KEGG pathway kma00360
Organism: Kushneria marisflavi (Prokaryotes > Bacteria > other Gammaproteobacteria > Kushneria)
Derived from the reference map by orthology, which does not show that the pathway is active here.
Class: Metabolism > Amino acid metabolism

Reactions
trans-Cinnamate => cis-3-(3-Carboxyethenyl)-3,5-cyclohexadiene-1,2-diol. trans-Cinnamate + Oxygen + NADH + H+ <=> cis-3-(3-Carboxyethenyl)-3,5-cyclohexadiene-1,2-diol + NAD+ (R06783, EC 1.14.12.19). Catalysed by 3-phenylpropionate/trans-cinnamate dioxygenase ferredoxin reductase component: B9H00_12740.
(3S)-3-Hydroxyadipyl-CoA => 3-Oxoadipyl-CoA. (3S)-3-Hydroxyadipyl-CoA + NAD+ <=> 3-Oxoadipyl-CoA + NADH + H+ (R06941, EC 1.1.1.157). Catalysed by 3-hydroxybutyryl-CoA dehydrogenase: B9H00_08375.
Phenylpropanoate => cis-3-(Carboxy-ethyl)-3,5-cyclo-hexadiene-1,2-diol. Phenylpropanoate + Oxygen + NADH + H+ <=> cis-3-(Carboxy-ethyl)-3,5-cyclo-hexadiene-1,2-diol + NAD+ (R06782, EC 1.14.12.19). Catalysed by 3-phenylpropionate/trans-cinnamate dioxygenase ferredoxin reductase component: B9H00_12740.
Phenylpyruvate <=> L-Phenylalanine. L-Phenylalanine + 2-Oxoglutarate <=> Phenylpyruvate + L-Glutamate (R00694, EC 2.6.1.1, 2.6.1.9). Catalysed by aspartate aminotransferase: B9H00_08395; aspartate aminotransferase: B9H00_01585; histidinol-phosphate aminotransferase: B9H00_10945, B9H00_07665.
D-Phenylalanine <=> Phenylpyruvate. D-Phenylalanine + 2-Oxoglutarate <=> Phenylpyruvate + D-Glutamate (R01582, EC 2.6.1.21). Catalysed by D-alanine transaminase: B9H00_05335.
2-Phenylacetamide => Phenylacetic acid. 2-Phenylacetamide + H2O <=> Phenylacetic acid + Ammonia (R02540, EC 3.5.1.4). Catalysed by amidase: B9H00_07295, B9H00_14125, B9H00_05560.
L-Phenylalanine => N-Acetyl-L-phenylalanine. Acetyl-CoA + L-Phenylalanine <=> CoA + N-Acetyl-L-phenylalanine (R00693, EC 2.3.1.53). Catalysed by L-phenylalanine/L-methionine N-acetyltransferase: B9H00_01660.
L-Phenylalanine => 2-Phenylacetamide. L-Phenylalanine + Oxygen <=> 2-Phenylacetamide + CO2 (R00698, EC 1.11.1.21). Catalysed by catalase-peroxidase: B9H00_06005.
